# Serine Biosynthesis and Metabolism (SMP0390384)

Organism: Escherichia coli (strain 55989 / EAEC)
Category: Metabolite Pathway / Metabolic
Propagated by homology from SMP0000829

## Summary
Serine biosynthesis is a major metabolic pathway in E. coli. Its end product, serine, is not only used in protein synthesis, but also as a precursor for the biosynthesis of glycine, cysteine, tryptophan, and phospholipids. In addition, it directly or indirectly serves as a source of one-carbon units for the biosynthesis of various compounds. The biosynthesis of serine starts with 3-phosphoglyceric acid being metabolized by a NAD driven D-3-phosphoglycerate dehydrogenase / α-ketoglutarate reductase resulting in the release of a NADH, a hydrogen ion and a phosphohydroxypyruvic acid. The latter compound then interacts with an L-glutamic acid through a 3-phosphoserine aminotransferase / phosphohydroxythreonine aminotransferase resulting in oxoglutaric acid and DL-D-phosphoserine. The DL-D-phosphoserine can also be imported into the cytoplasm through a phosphonate ABC transporter. The DL-D-phosphoserine is dephosphorylated by interacting with a water molecule through a phosphoserine phosphatase resulting in the release of a phosphate and an L-serine L-serine is then metabolized by being dehydrated through either a L-serine dehydratase 2 or a L-serine dehydratase 1 resulting in the release of a water molecule, a hydrogen ion and a 2-aminoacrylic acid. The latter compound is an isomer of a 2-iminopropanoate which reacts spontaneously with a water molecule and a hydrogen ion resulting in the release of Ammonium and pyruvic acid. Pyruvic acid then interacts with a coenzyme A through a NAD driven pyruvate dehydrogenase complex resulting in the release of a NADH, a carbon dioxide and an acetyl-CoA.

## Proteins
RELA; Pyruvate dehydrogenase

## Genes in the diagram
ushA

## Compounds and other labels in the diagram
2-Aminoacrylic acid; 2-iminopropanoate; 3-Phosphoglyceric acid; Acetyl-CoA; Adenosine diphosphate; Adenosine triphosphate; Ammonium; Carbon dioxide; Coenzyme A; DL-O-Phosphoserine; Hydrogen Ion; L-Glutamic acid; L-Serine; NAD; NADH; Oxoglutaric acid; Phosphate; Phosphohydroxypyruvic acid; Pyruvic acid; Water

## Reactions among these elements
1. 2-Aminoacrylic acid => 2-iminopropanoate
2. 2-iminopropanoate + Water + Hydrogen Ion => Ammonium + Pyruvic acid
3. NAD + Coenzyme A + Pyruvic acid => Acetyl-CoA + Carbon dioxide + NADH